# Benzoate degradation - Ruegeria sp. THAF33
KEGG pathway rut00362
Organism: Ruegeria sp. THAF33 (Prokaryotes > Bacteria > Alphaproteobacteria > Ruegeria)
The steps and any description are KEGG's general ones. This genome's genes are matched to them by orthology.
Class: Metabolism > Xenobiotics biodegradation and metabolism

Catechol ortho-cleavage, catechol => 3-oxoadipate (module M00568, partly present)
1) Catechol => cis,cis-Muconate. Catechol + Oxygen <=> cis,cis-Muconate (R00817, EC 1.13.11.1). Catalysed by catechol 1,2-dioxygenase: npcC (FIU92_22525).
2) cis,cis-Muconate <=> (S)-5-Oxo-2,5-dihydrofuran-2-acetate (R06989, EC 5.5.1.1). Catalysed by muconate cycloisomerase: catB1 (FIU92_19990), catB2 (FIU92_22580).
3) (S)-5-Oxo-2,5-dihydrofuran-2-acetate <=> 2-Oxo-2,3-dihydrofuran-5-acetate. Reaction R06990. No gene is listed for this step.
4) 2-Oxo-2,3-dihydrofuran-5-acetate => 3-Oxoadipate. 2-Oxo-2,3-dihydrofuran-5-acetate + H2O <=> 3-Oxoadipate (R02991, EC 3.1.1.24). Catalysed by 3-oxoadipate enol-lactonase: catD1 (FIU92_03100).

Further reactions
  Cyclohexane-1-carboxylate => trans-4-Hydroxycyclohexanecarboxylate. Cyclohexane-1-carboxylate + 2 Reduced ferredoxin + Oxygen + 2 H+ <=> trans-4-Hydroxycyclohexanecarboxylate + 2 Oxidized ferredoxin + H2O (R13327, EC 1.14.15.40). Catalysed by 3-phenylpropionate/trans-cinnamate dioxygenase ferredoxin reductase component: fdr (FIU92_15365); ferredoxin, 2Fe-2S: FIU92_05550.
  Catechol => 2-Hydroxymuconate semialdehyde. Catechol + Oxygen <=> 2-Hydroxymuconate semialdehyde (R00816, EC 1.13.11.2). Catalysed by catechol 2,3-dioxygenase: catE (FIU92_10300).
  3-Oxoadipyl-CoA => Succinyl-CoA + Acetyl-CoA. Succinyl-CoA + Acetyl-CoA <=> CoA + 3-Oxoadipyl-CoA (R00829, EC 2.3.1.174). Catalysed by 3-oxoadipyl-CoA thiolase: pcaF (FIU92_22350), paaJ (FIU92_18315).
  2-Carboxy-2,5-dihydro-5-oxofuran-2-acetate <=> 2-Oxo-2,3-dihydrofuran-5-acetate. 2-Carboxy-2,5-dihydro-5-oxofuran-2-acetate <=> 2-Oxo-2,3-dihydrofuran-5-acetate + CO2 (R03470, EC 4.1.1.44). Catalysed by 4-carboxymuconolactone decarboxylase: FIU92_10945, FIU92_00665.
  4-Hydroxybenzoyl-CoA => 4-Hydroxybenzoate. 4-Hydroxybenzoyl-CoA + H2O <=> 4-Hydroxybenzoate + CoA (R01301, EC 3.1.2.23). Catalysed by 4-hydroxybenzoyl-CoA thioesterase: FIU92_22430.
  3-Hydroxypimeloyl-CoA => 3-Oxopimeloyl-CoA. 3-Hydroxypimeloyl-CoA + NAD+ <=> 3-Oxopimeloyl-CoA + NADH + H+ (R05305, EC 1.1.1.35). Catalysed by 3-hydroxyacyl-CoA dehydrogenase / enoyl-CoA hydratase / 3-hydroxybutyryl-CoA epimerase: fadJ (FIU92_04555); 3-hydroxyacyl-CoA dehydrogenase: fadB1 (FIU92_20770), fadB2 (FIU92_22395).
  Glutaryl-CoA => Crotonoyl-CoA. Glutaryl-CoA + Electron-transferring flavoprotein <=> Crotonoyl-CoA + Reduced electron-transferring flavoprotein + CO2 (R02488, EC 1.3.8.6). Catalysed by glutaryl-CoA dehydrogenase: mmgC5 (FIU92_18275).
  Crotonoyl-CoA => (S)-3-Hydroxybutanoyl-CoA. (S)-3-Hydroxybutanoyl-CoA <=> Crotonoyl-CoA + H2O (R03026, EC 4.2.1.17). Catalysed by 3-hydroxyacyl-CoA dehydrogenase / enoyl-CoA hydratase / 3-hydroxybutyryl-CoA epimerase: fadJ.
  (S)-3-Hydroxybutanoyl-CoA => Acetoacetyl-CoA. (S)-3-Hydroxybutanoyl-CoA + NADP+ <=> Acetoacetyl-CoA + NADPH + H+ (R01976, EC 1.1.1.157). Catalysed by 3-hydroxybutyryl-CoA dehydrogenase: mmgB (FIU92_02845).
  Acetoacetyl-CoA => Acetyl-CoA. 2 Acetyl-CoA <=> CoA + Acetoacetyl-CoA (R00238, EC 2.3.1.9). Catalysed by acetyl-CoA C-acetyltransferase: fadA (FIU92_04565), bktB (FIU92_17455), thlA (FIU92_14500), phbA (FIU92_01165).
  3-Sulfocatechol => 2-Hydroxymuconate. 3-Sulfocatechol + Oxygen + H2O <=> 2-Hydroxymuconate + Sulfite (R07795, EC 1.13.11.2). Catalysed by catechol 2,3-dioxygenase: catE.
  Benzoate => (1R,6S)-1,6-Dihydroxycyclohexa-2,4-diene-1-carboxylate. Benzoate + NADH + H+ + Oxygen <=> (1R,6S)-1,6-Dihydroxycyclohexa-2,4-diene-1-carboxylate + NAD+ (R05621, EC 1.14.12.10). Catalysed by benzoate/toluate 1,2-dioxygenase subunit alpha: cbdA (FIU92_22575); benzoate/toluate 1,2-dioxygenase subunit beta: cbdB (FIU92_22570); benzoate/toluate 1,2-dioxygenase reductase component: benC (FIU92_22565).
  (1R,6S)-1,6-Dihydroxycyclohexa-2,4-diene-1-carboxylate => Catechol. (1R,6S)-1,6-Dihydroxycyclohexa-2,4-diene-1-carboxylate + NAD+ <=> Catechol + NADH + CO2 + H+ (R00813, EC 1.3.1.25). Catalysed by dihydroxycyclohexadiene carboxylate dehydrogenase: novJ (FIU92_22560).
  Benzoate => (1R,6S)-1,6-Dihydroxycyclohexa-2,4-diene-1-carboxylate. Benzoate + NADPH + H+ + Oxygen <=> (1R,6S)-1,6-Dihydroxycyclohexa-2,4-diene-1-carboxylate + NADP+ (R05622, EC 1.14.12.10). Catalysed by benzoate/toluate 1,2-dioxygenase subunit alpha: cbdA; benzoate/toluate 1,2-dioxygenase subunit beta: cbdB; benzoate/toluate 1,2-dioxygenase reductase component: benC.

Modules complete in this genome
  Benzoate degradation, benzoate => catechol / methylbenzoate => methylcatechol (M00551)
